# Nucleocytoplasmic transport - Tinamus guttatus (white-throated tinamou)
KEGG pathway tgt03013
Organism: Tinamus guttatus (white-throated tinamou) (Eukaryotes > Animals > Birds > Palaeognathae)
Genes are placed on KEGG's reference pathway by orthology. The organism may not use every step.
Only part of this genome's gene assignments is listed here.
Class: Genetic Information Processing > Translation

The exchange of molecules between the nucleus and cytoplasm is mediated through nuclear pore complexes (NPCs) embedded in the nuclear envelope. The NPC is composed of highly conserved, distinct structural modules: the inner pore ring, the cytoplasmic and nuclear rings as well as the cytoplasmic filaments and the nuclear basket. Nuclear transport receptors (e.g. importins and exportins) mediate translocation of cargos through the NPC. Cargo proteins harbouring a nuclear export signal (NES) bind to exportins and Ran-GTP to form an export complex in the nucleoplasm. Nuclear export of bulk mRNA is provided by the non-karyopherin transport proteins TAP-p15 in a Ran-GTP-independent manner. Several EJC factors are known to function in mRNA export.

Genes:
EEF1A1 (104565332): elongation factor 1-alpha 1 [K03231]
EEF1A2 (104571974): elongation factor 1-alpha 2 [K03231]
SENP2 (104574000): sentrin-specific protease 2 [K03345; EC 3.4.22.68]
NMD3 (104565265): 60S ribosomal export protein NMD3 [K07562]
RAN (104570841): GTP-binding nuclear protein Ran isoform X1 [K07936]
TPR (104568279): nucleoprotein TPR [K09291]
UBE2I (104574753): ubiquitin-conjugating enzyme E2 I [K10577]
SUMO1 (104571896): small ubiquitin-related modifier [K12160]
SUMO3 (104573191): small ubiquitin-related modifier [K12160]
SUMO2 (104579010): small ubiquitin-related modifier [K12160]
RGPD4 (104565363): E3 SUMO-protein ligase RanBP2 [K12172; EC 2.3.2.-]
MAGOH (104568247): protein mago nashi [K12877]
THOC1 (104570578): THO complex subunit 1 [K12878]
THOC2 (104578696): THO complex subunit 2 [K12879]
THOC3 (104568604): THO complex subunit 3 [K12880]
ALYREF (104564886): THO complex subunit 4 [K12881]
NCBP1 (104578632): nuclear cap-binding protein subunit 1 [K12882]
104567522: nuclear cap-binding protein subunit 2 [K12883]
NCBP2 (104576166): nuclear cap-binding protein subunit 2 [K12883]
EIF4A3 (104575906): eukaryotic initiation factor 4A-III-like [K13025; EC 5.6.2.7]
PNN (104579814): pinin [K13114]
SNUPN (104576269): snurportin-1 [K13151]
SRRM1 (104578804): serine/arginine repetitive matrix protein 1 [K13171]
THOC5 (104575487): THO complex subunit 5 [K13174]
THOC7 (104578595): THO complex subunit 7 [K13176]
NXT2 (104579876): NTF2-related export protein 1/2 [K14285]
XPOT (104568040): exportin-T [K14288]
XPO5 (104576220): exportin-5 [K14289]
XPO1 (104566612): exportin-1 [K14290]
PHAX (104580317): phosphorylated adapter RNA export protein [K14291]
KPNB1 (104567096): importin subunit beta-1 [K14293]
NUP50 (104565258): nuclear pore complex protein Nup50 [K14295]
NUP153 (104568638): nuclear pore complex protein Nup153 [K14296]
NUP98 (104569279): nuclear pore complex protein Nup98-Nup96 [K14297]
RAE1 (104566079): mRNA export factor [K14298]
SEH1L (104574382): nucleoporin SEH1 [K14299]
NUP133 (104573056): nuclear pore complex protein Nup133 [K14300]
NUP107 (104574444): nuclear pore complex protein Nup107 [K14301]
NUP37 (104578351): nuclear pore complex protein Nup37 [K14302]
NUP160 (104574126): nuclear pore complex protein Nup160 [K14303]
NUP85 (104579011): nuclear pore complex protein Nup85 [K14304]
NUP43 (104569909): nuclear pore complex protein Nup43 [K14305]
NUP62CL (104569801): nuclear pore complex protein Nup62 [K14306]
NUP58 (104578850): nucleoporin p58/p45 [K14307]
NUP54 (104566201): nuclear pore complex protein Nup54 [K14308]
NUP93 (104575142): nuclear pore complex protein Nup93 [K14309]
NUP205 (104566153): nuclear pore complex protein Nup205 [K14310]
NUP188 (104570440): nuclear pore complex protein Nup188 [K14311]
NUP155 (104567083): nuclear pore complex protein Nup155 [K14312]
104570139: nuclear pore complex protein Nup155 [K14312]
NUP35 (104576546): nuclear pore complex protein Nup53 [K14313]
NUP210L (104574612): nuclear pore complex protein Nup210 [K14314]
NUP210 (104577458): nuclear pore complex protein Nup210 [K14314]
NDC1 (104564599): nucleoporin NDC1 [K14315]
POM121 (104565879): nuclear pore complex protein Nup121 [K14316]
NUP214 (104566166): nuclear pore complex protein Nup214 [K14317]
NUP88 (104575945): nuclear pore complex protein Nup88 [K14318]
RANGAP1 (104577057): Ran GTPase-activating protein 1 [K14319]
AAAS (104566289): aladin [K14320]
NUP42 (104576303): nucleoporin-like protein 2 [K14321]
CASC3 (104574627): protein CASC3 [K14323]
SAP18 (104572680): histone deacetylase complex subunit SAP18 [K14324]
RNPS1 (104578723): RNA-binding protein with serine-rich domain 1 [K14325]
UPF1 (104567881): regulator of nonsense transcripts 1 [K14326; EC 5.6.2.5, 5.6.2.3]
UPF2 (104571188): regulator of nonsense transcripts 2 [K14327]
UPF3A (104565351): regulator of nonsense transcripts 3 [K14328]
UPF3B (104565425): regulator of nonsense transcripts 3 [K14328]
KPNA6 (104566254): importin subunit alpha-6/7 [K15042]
KPNA5 (104575571): importin subunit alpha-6/7 [K15042]
KPNA7 (104568881): importin subunit alpha-1/8 [K15043]
KPNA2 (104571472): importin subunit alpha-1/8 [K15043]
CSE1L (104571667): exportin-2 (importin alpha re-exporter) [K18423]
104566465: ATP-dependent RNA helicase DDX19B [K18655; EC 5.6.2.7]
GLE1 (104580579): nucleoporin GLE1 [K18723]
TNPO1 (104571612): transportin-1 [K18752]
104575225: transportin-1 [K18752]
IPO5 (104578467): importin-5 [K20222]
IPO7 (104566299): importin-7 [K20223]
IPO9 (104575139): importin-9 [K20224]
TMEM33 (104579929): transmembrane protein 33 [K20724]
KPNA3 (104564708): importin subunit alpha-4/3 [K23583]
KPNA1 (104574637): importin subunit alpha-5 [K23940]
AHCTF1 (104579858): protein ELYS [K25129]
IPO11 (104572724): importin-11 [K25201]
XPO4 (104572681): exportin-4 [K25203]
XPO6 (104577893): exportin-6 [K25204]
